MapMan bin: Photosynthesis > photophosphorylation > cytochrome b6/f complex > assembly > CCB cytochrome b6 maturation system (system IV) > assembly factor (CCB1)
Species: Manihot esculenta
Database: MapMan bin assignment (MapMan store resource 540)
Identifier: 1.1.2.9.1.1
Parent bin: Photosynthesis > photophosphorylation > cytochrome b6/f complex > assembly > CCB cytochrome b6 maturation system (system IV)

Genes assigned to this bin (1):
- LOC110626438 (protein COFACTOR ASSEMBLY OF COMPLEX C SUBUNIT B CCB1, chloroplastic)
